Regulon: Bradi4g08220 targets
Species: Brachypodium distachyon
Database: PlantRegMap
Method: promoter scan with the factor's binding motif, no further support

Genes with the motif in their promoter (294):
Bradi1g01305, Bradi1g01551, Bradi1g02890, Bradi1g03245, Bradi1g03460, Bradi1g03537, Bradi1g04050, Bradi1g05195, Bradi1g05290, Bradi1g05467, Bradi1g08240, Bradi1g08370, Bradi1g09010, Bradi1g09120, Bradi1g09940, Bradi1g10240, Bradi1g10347, Bradi1g10550, Bradi1g11340, Bradi1g12050, Bradi1g12250, Bradi1g13505, Bradi1g14380, Bradi1g14517, Bradi1g15790,
Bradi1g15810, Bradi1g15820, Bradi1g16560, Bradi1g17400, Bradi1g17552, Bradi1g17910, Bradi1g18035, Bradi1g19591, Bradi1g19740, Bradi1g20060, Bradi1g23516, Bradi1g24297, Bradi1g24421, Bradi1g24760, Bradi1g25834, Bradi1g27095, Bradi1g27482, Bradi1g27880, Bradi1g28205, Bradi1g29431, Bradi1g31530, Bradi1g31920, Bradi1g32080, Bradi1g33480, Bradi1g35647,
Bradi1g36795, Bradi1g37500, Bradi1g37530, Bradi1g38061, Bradi1g38490, Bradi1g41691, Bradi1g43046, Bradi1g44177, Bradi1g45361, Bradi1g46596, Bradi1g47097, Bradi1g48296, Bradi1g49430, Bradi1g49470, Bradi1g49490, Bradi1g51097, Bradi1g53640, Bradi1g56263, Bradi1g58020, Bradi1g58290, Bradi1g58690, Bradi1g59133, Bradi1g59205, Bradi1g61465, Bradi1g62277,
Bradi1g63397, Bradi1g64340, Bradi1g65971, Bradi1g66100, Bradi1g66610, Bradi1g67540, Bradi1g68446, Bradi1g68472, Bradi1g69209, Bradi1g69655, Bradi1g70830, Bradi1g74790, Bradi1g74862, Bradi1g75060, Bradi1g76580, Bradi1g77470, Bradi1g78801, Bradi2g02085, Bradi2g02677, Bradi2g03683, Bradi2g03790, Bradi2g04210, Bradi2g04330, Bradi2g07021, Bradi2g07570,
Bradi2g07700, Bradi2g09013, Bradi2g09366, Bradi2g10412, Bradi2g11214, Bradi2g11216, Bradi2g11900, Bradi2g12770, Bradi2g13610, Bradi2g14190, Bradi2g16282, Bradi2g17162, Bradi2g17649, Bradi2g18420, Bradi2g20360, Bradi2g22680, Bradi2g23017, Bradi2g23090, Bradi2g24270, Bradi2g26220, Bradi2g26627, Bradi2g27230, Bradi2g27890, Bradi2g30380, Bradi2g31635,
Bradi2g31830, Bradi2g35267, Bradi2g36501, Bradi2g36788, Bradi2g37270, Bradi2g39600, Bradi2g39800, Bradi2g41027, Bradi2g43270, Bradi2g43480, Bradi2g43550, Bradi2g45190, Bradi2g45560, Bradi2g46540, Bradi2g50960, Bradi2g51930, Bradi2g52250, Bradi2g52540, Bradi2g54160, Bradi2g55303, Bradi2g55417, Bradi2g56030, Bradi2g61835, Bradi3g00520, Bradi3g00555,
Bradi3g00636, Bradi3g03290, Bradi3g05611, Bradi3g05620, Bradi3g05685, Bradi3g05847, Bradi3g06487, Bradi3g06620, Bradi3g07602, Bradi3g08667, Bradi3g09740, Bradi3g10127, Bradi3g11300, Bradi3g11530, Bradi3g13497, Bradi3g14096, Bradi3g16950, Bradi3g17120, Bradi3g17870, Bradi3g19046, Bradi3g19182, Bradi3g19870, Bradi3g21852, Bradi3g22387, Bradi3g23300,
Bradi3g28250, Bradi3g28257, Bradi3g28937, Bradi3g30718, Bradi3g31727, Bradi3g32000, Bradi3g33160, Bradi3g33360, Bradi3g33590, Bradi3g34616, Bradi3g35120, Bradi3g36150, Bradi3g36620, Bradi3g37537, Bradi3g38150, Bradi3g38240, Bradi3g39950, Bradi3g44271, Bradi3g45540, Bradi3g46473, Bradi3g46570, Bradi3g47700, Bradi3g48310, Bradi3g48740, Bradi3g51860,
Bradi3g52930, Bradi3g53085, Bradi3g53186, Bradi3g54300, Bradi3g56087, Bradi3g57873, Bradi3g57900, Bradi3g59640, Bradi3g61021, Bradi3g61050, Bradi4g02541, Bradi4g04640, Bradi4g04662, Bradi4g05200, Bradi4g06980, Bradi4g07551, Bradi4g08420, Bradi4g09360, Bradi4g12750, Bradi4g14950, Bradi4g16812, Bradi4g18245, Bradi4g18298, Bradi4g19707, Bradi4g20665,
Bradi4g21735, Bradi4g22700, Bradi4g23070, Bradi4g23172, Bradi4g23197, Bradi4g23455, Bradi4g25457, Bradi4g25980, Bradi4g26227, Bradi4g26437, Bradi4g26976, Bradi4g28830, Bradi4g29825, Bradi4g30617, Bradi4g34040, Bradi4g35296, Bradi4g36640, Bradi4g36957, Bradi4g37395, Bradi4g38950, Bradi4g39860, Bradi4g40120, Bradi4g40190, Bradi4g41496, Bradi4g42752,
Bradi4g43061, Bradi4g43770, Bradi4g43780, Bradi4g44451, Bradi4g44500, Bradi4g44712, Bradi4g44941, Bradi4g44950, Bradi5g02160, Bradi5g02190, Bradi5g02405, Bradi5g02423, Bradi5g02745, Bradi5g02815, Bradi5g03680, Bradi5g04050, Bradi5g04057, Bradi5g06125, Bradi5g06624, Bradi5g07090, Bradi5g08366, Bradi5g08440, Bradi5g08527, Bradi5g10330, Bradi5g10580,
Bradi5g10671, Bradi5g10851, Bradi5g11780, Bradi5g13061, Bradi5g13455, Bradi5g15710, Bradi5g16190, Bradi5g18760, Bradi5g19030, Bradi5g19367, Bradi5g22340, Bradi5g22961, Bradi5g22980, Bradi5g23063, Bradi5g23540, Bradi5g23807, Bradi5g26490, Bradi5g26963, Bradi5g27640
